MapMan bin: Amino acid metabolism > biosynthesis > shikimate family > shikimate pathway > 3-dehydroquinate synthase
Species: Oropetium thomaeum
Database: MapMan bin assignment (PLAZA 5.0)
Identifier: 4.1.5.1.2
Parent bin: Amino acid metabolism > biosynthesis > shikimate family > shikimate pathway

Genes assigned to this bin (1):
- Ot_Chr2_g06529
